# Arginine and proline metabolism - Lentilactobacillus parabuchneri
KEGG pathway lpar00330
Organism: Lentilactobacillus parabuchneri (Prokaryotes > Bacteria > Bacilli > Lentilactobacillus)
The steps and any description are KEGG's general ones. This genome's genes are matched to them by orthology.
Class: Metabolism > Amino acid metabolism

[Proline biosynthesis, glutamate => proline (module M00015, complete in this genome)]
(1) L-Glutamate => L-Glutamyl 5-phosphate. ATP + L-Glutamate <=> ADP + L-Glutamyl 5-phosphate (R00239, EC 2.7.2.11). Catalysed by glutamate 5-kinase: FAM21731_01409.
(2) L-Glutamyl 5-phosphate => L-Glutamate 5-semialdehyde. L-Glutamate 5-semialdehyde + Orthophosphate + NADP+ <=> L-Glutamyl 5-phosphate + NADPH + H+ (R03313, EC 1.2.1.41). Catalysed by glutamate-5-semialdehyde dehydrogenase: FAM21731_01408.
(3) L-Glutamate 5-semialdehyde <=> (S)-1-Pyrroline-5-carboxylate. L-Glutamate 5-semialdehyde <=> (S)-1-Pyrroline-5-carboxylate + H2O (R03314). Non-enzymatic.
(4) (S)-1-Pyrroline-5-carboxylate <=> L-Proline. L-Proline + NADP+ <=> (S)-1-Pyrroline-5-carboxylate + NADPH + H+ (R01251, EC 1.5.1.2). Catalysed by pyrroline-5-carboxylate reductase: FAM21731_01948.

[Further reactions]
  (S)-1-Pyrroline-5-carboxylate <=> L-Proline. L-Proline + NAD+ <=> (S)-1-Pyrroline-5-carboxylate + NADH + H+ (R01248, EC 1.5.1.2). Catalysed by pyrroline-5-carboxylate reductase: FAM21731_01948.
  4-Guanidinobutanamide => 4-Guanidinobutanoate. 4-Guanidinobutanamide + H2O <=> 4-Guanidinobutanoate + Ammonia (R03180, EC 3.5.1.4). Catalysed by amidase: FAM21731_01265, FAM21731_00947.
  Agmatine => N-Carbamoylputrescine. Agmatine + H2O <=> N-Carbamoylputrescine + Ammonia (R01416, EC 3.5.3.12). Catalysed by agmatine deiminase: FAM21731_00656.
  Creatinine => N-Methylhydantoin. Creatinine + H2O <=> N-Methylhydantoin + Ammonia (R02922, EC 3.5.4.21). Catalysed by cytosine/creatinine deaminase: FAM21731_01377.
  L-1-Pyrroline-3-hydroxy-5-carboxylate => Hydroxyproline. Hydroxyproline + NAD+ <=> L-1-Pyrroline-3-hydroxy-5-carboxylate + NADH + H+ (R03291, EC 1.5.1.2). Catalysed by pyrroline-5-carboxylate reductase: FAM21731_01948.
  L-1-Pyrroline-3-hydroxy-5-carboxylate => Hydroxyproline. Hydroxyproline + NADP+ <=> L-1-Pyrroline-3-hydroxy-5-carboxylate + NADPH + H+ (R03293, EC 1.5.1.2). Catalysed by pyrroline-5-carboxylate reductase: FAM21731_01948.
  Peptide => L-Proline. Peptide + H2O <=> L-Proline + Peptide (R00135, EC 3.4.11.5). Catalysed by proline iminopeptidase: FAM21731_00585, FAM21731_01575.

[Modules complete in this genome]
  Proline biosynthesis, glutamate => proline (M00015)
